EMBL GEMs Aquimixticola soesokkakensis CECT 8620: Cell Envelope Biosynthesis
Organism: Aquimixticola soesokkakensis CECT 8620
111 reactions and 36 genes.
The model file names no subsystems; reactions are grouped by the subsystem or pathway that their identifiers have in BiGG, VMH, KEGG or MetaCyc, so a group may be only a fragment of its pathway.

reaction | equation | compartment | EC | gene rule | PMID
3OAR40: 3-oxoacyl-[acyl-carrier-protein] reductase (n-C4:0) | Acetoacetyl-ACP + H+ + NADPH ⇌ (3R)-3-Hydroxyacyl-[acyl-carrier protein] + NADP+ | cytosol | 1.1.1.100 | WP_085836569.1 or WP_085836676.1 or WP_085837677.1 | -
3HAD40: 3-hydroxyacyl-[acyl-carrier-protein] dehydratase (n-C4:0) | (3R)-3-Hydroxyacyl-[acyl-carrier protein] → But-2-enoyl-[acyl-carrier protein] + H2O | cytosol | 4.2.1.58 | WP_085836225.1 or WP_085837374.1 | -
EAR40x: Enoyl-[acyl-carrier-protein] reductase (NADH) (n-C4:0) | But-2-enoyl-[acyl-carrier protein] + H+ + NADH → Butyryl-ACP (n-C4:0ACP) + NAD+ | cytosol | 2.3.1.- | WP_085837893.1 | -
3OAS60: 3-oxoacyl-[acyl-carrier-protein] synthase (n-C6:0) | Butyryl-ACP (n-C4:0ACP) + H+ + Malonyl-[acyl-carrier protein] → 3-Oxohexanoyl-[acyl-carrier protein] + Acyl carrier protein + CO2 | cytosol | 2.3.1.86 | WP_085836205.1 or WP_085836572.1 or WP_085837385.1 or WP_085837810.1 | -
3OAR60: 3-oxoacyl-[acyl-carrier-protein] reductase (n-C6:0) | 3-Oxohexanoyl-[acyl-carrier protein] + H+ + NADPH ⇌ (R)-3-Hydroxyhexanoyl-[acyl-carrier protein] + NADP+ | cytosol | 2.3.1.86 | WP_085836569.1 or WP_085836676.1 or WP_085837677.1 | -
3HAD60: 3-hydroxyacyl-[acyl-carrier-protein] dehydratase (n-C6:0) | (R)-3-Hydroxyhexanoyl-[acyl-carrier protein] → H2O + Trans-Hex-2-enoyl-[acyl-carrier protein] | cytosol | 4.2.1.59 | WP_085836225.1 or WP_085837374.1 | -
EAR60x: Enoyl-[acyl-carrier-protein] reductase (NADH) (n-C6:0) | H+ + NADH + Trans-Hex-2-enoyl-[acyl-carrier protein] → Hexanoyl-ACP (n-C6:0ACP) + NAD+ | cytosol | 2.3.1.- | WP_085837893.1 | -
3OAS80: 3-oxoacyl-[acyl-carrier-protein] synthase (n-C8:0) | H+ + Hexanoyl-ACP (n-C6:0ACP) + Malonyl-[acyl-carrier protein] → 3-Oxooctanoyl-[acyl-carrier protein] + Acyl carrier protein + CO2 | cytosol | 2.3.1.86 | WP_085836205.1 or WP_085836572.1 or WP_085837385.1 or WP_085837810.1 | -
3OAR80: 3-oxoacyl-[acyl-carrier-protein] reductase (n-C8:0) | 3-Oxooctanoyl-[acyl-carrier protein] + H+ + NADPH ⇌ (R)-3-Hydroxyoctanoyl-[acyl-carrier protein] + NADP+ | cytosol | 2.3.1.86 | WP_085836569.1 or WP_085836676.1 or WP_085837677.1 | -
3HAD80: 3-hydroxyacyl-[acyl-carrier-protein] dehydratase (n-C8:0) | (R)-3-Hydroxyoctanoyl-[acyl-carrier protein] → H2O + Trans-Oct-2-enoyl-[acyl-carrier protein] | cytosol | 4.2.1.59 | WP_085836225.1 or WP_085837374.1 | -
EAR80x: Enoyl-[acyl-carrier-protein] reductase (NADH) (n-C8:0) | H+ + NADH + Trans-Oct-2-enoyl-[acyl-carrier protein] → NAD+ + Octanoyl-ACP (n-C8:0ACP) | cytosol | 2.3.1.- | WP_085837893.1 | -
3OAS100: 3-oxoacyl-[acyl-carrier-protein] synthase (n-C10:0) | H+ + Malonyl-[acyl-carrier protein] + Octanoyl-ACP (n-C8:0ACP) → 3-Oxodecanoyl-[acyl-carrier protein] + Acyl carrier protein + CO2 | cytosol | 2.3.1.86 | WP_085836205.1 or WP_085836572.1 or WP_085837385.1 or WP_085837810.1 | -
3OAR100: 3-oxoacyl-[acyl-carrier-protein] reductase (n-C10:0) | 3-Oxodecanoyl-[acyl-carrier protein] + H+ + NADPH ⇌ (R)-3-Hydroxydecanoyl-[acyl-carrier protein] + NADP+ | cytosol | 2.3.1.86 | WP_085836569.1 or WP_085836676.1 or WP_085837677.1 | -
3HAD100: 3-hydroxyacyl-[acyl-carrier-protein] dehydratase (n-C10:0) | (R)-3-Hydroxydecanoyl-[acyl-carrier protein] → H2O + Trans-Dec-2-enoyl-[acyl-carrier protein] | cytosol | 4.2.1.59 | WP_085836225.1 or WP_085837374.1 | -
EAR100x: Enoyl-[acyl-carrier-protein] reductase (NADH) (n-C10:0) | H+ + NADH + Trans-Dec-2-enoyl-[acyl-carrier protein] → Decanoyl-ACP (n-C10:0ACP) + NAD+ | cytosol | 2.3.1.- | WP_085837893.1 | -
3OAS120: 3-oxoacyl-[acyl-carrier-protein] synthase (n-C12:0) | Decanoyl-ACP (n-C10:0ACP) + H+ + Malonyl-[acyl-carrier protein] → 3-Oxododecanoyl-[acyl-carrier protein] + Acyl carrier protein + CO2 | cytosol | 2.3.1.86 | WP_085836205.1 or WP_085836572.1 or WP_085837385.1 or WP_085837810.1 | -
3OAR120: 3-oxoacyl-[acyl-carrier-protein] reductase (n-C12:0) | 3-Oxododecanoyl-[acyl-carrier protein] + H+ + NADPH ⇌ (R)-3-Hydroxydodecanoyl-[acyl-carrier protein] + NADP+ | cytosol | 2.3.1.86 | WP_085836569.1 or WP_085836676.1 or WP_085837677.1 | -
3HAD120: 3-hydroxyacyl-[acyl-carrier-protein] dehydratase (n-C12:0) | (R)-3-Hydroxydodecanoyl-[acyl-carrier protein] → H2O + Trans-Dodec-2-enoyl-[acyl-carrier protein] | cytosol | 4.2.1.59 | WP_085836225.1 or WP_085837374.1 | -
EAR120x: Enoyl-[acyl-carrier-protein] reductase (NADH) (n-C12:0) | H+ + NADH + Trans-Dodec-2-enoyl-[acyl-carrier protein] → Dodecanoyl-ACP (n-C12:0ACP) + NAD+ | cytosol | 2.3.1.- | WP_085837893.1 | -
3OAS140: 3-oxoacyl-[acyl-carrier-protein] synthase (n-C14:0) | Dodecanoyl-ACP (n-C12:0ACP) + H+ + Malonyl-[acyl-carrier protein] → 3-Oxotetradecanoyl-[acyl-carrier protein] + Acyl carrier protein + CO2 | cytosol | 2.3.1.86 | WP_085836205.1 or WP_085836572.1 or WP_085837385.1 or WP_085837810.1 | -
3OAR140: 3-oxoacyl-[acyl-carrier-protein] reductase (n-C14:0) | 3-Oxotetradecanoyl-[acyl-carrier protein] + H+ + NADPH ⇌ (R)-3-Hydroxytetradecanoyl-[acyl-carrier protein] + NADP+ | cytosol | 2.3.1.86 | WP_085836569.1 or WP_085836676.1 or WP_085837677.1 | -
3HAD140: 3-hydroxyacyl-[acyl-carrier-protein] dehydratase (n-C14:0) | (R)-3-Hydroxytetradecanoyl-[acyl-carrier protein] → H2O + Trans-Tetradec-2-enoyl-[acyl-carrier protein] | cytosol | 4.2.1.59 | WP_085836225.1 or WP_085837374.1 | -
EAR140x: Enoyl-[acyl-carrier-protein] reductase (NADH) (n-C14:0) | H+ + NADH + Trans-Tetradec-2-enoyl-[acyl-carrier protein] → Myristoyl-ACP (n-C14:0ACP) + NAD+ | cytosol | 2.3.1.- | WP_085837893.1 | -
3OAS160: 3-oxoacyl-[acyl-carrier-protein] synthase (n-C16:0) | H+ + Malonyl-[acyl-carrier protein] + Myristoyl-ACP (n-C14:0ACP) → 3-Oxohexadecanoyl-[acyl-carrier protein] + Acyl carrier protein + CO2 | cytosol | 2.3.1.86 | WP_085836205.1 or WP_085836572.1 or WP_085837385.1 or WP_085837810.1 | -
3OAR160: 3-oxoacyl-[acyl-carrier-protein] reductase (n-C16:0) | 3-Oxohexadecanoyl-[acyl-carrier protein] + H+ + NADPH ⇌ R-3-hydroxypalmitoyl-[acyl-carrier protein] + NADP+ | cytosol | 2.3.1.86 | WP_085836569.1 or WP_085836676.1 or WP_085837677.1 | -
3HAD160: 3-hydroxyacyl-[acyl-carrier-protein] dehydratase (n-C16:0) | R-3-hydroxypalmitoyl-[acyl-carrier protein] → H2O + Trans-Hexadec-2-enoyl-[acyl-carrier protein] | cytosol | 4.2.1.59 | WP_085836225.1 or WP_085837374.1 | -
EAR160x: Enoyl-[acyl-carrier-protein] reductase (NADH) (n-C16:0) | H+ + NADH + Trans-Hexadec-2-enoyl-[acyl-carrier protein] → NAD+ + Palmitoyl-ACP (n-C16:0ACP) | cytosol | 1.3.1.9 | WP_085837893.1 | -
3OAS180: 3-oxoacyl-[acyl-carrier-protein] synthase (n-C18:0) | H+ + Malonyl-[acyl-carrier protein] + Palmitoyl-ACP (n-C16:0ACP) → 3-Oxooctadecanoyl-[acyl-carrier protein] + Acyl carrier protein + CO2 | cytosol | 2.3.1.41 | WP_085836205.1 or WP_085836572.1 or WP_085837385.1 or WP_085837810.1 | -
3OAR180: 3-oxoacyl-[acyl-carrier-protein] reductase (n-C18:0) | 3-Oxooctadecanoyl-[acyl-carrier protein] + H+ + NADPH ⇌ (R)-3-Hydroxyoctadecanoyl-[acyl-carrier protein] + NADP+ | cytosol | 1.1.1.100 | WP_085836569.1 or WP_085836676.1 or WP_085837677.1 | -
3HAD180: 3-hydroxyacyl-[acyl-carrier-protein] dehydratase (n-C18:0) | (R)-3-Hydroxyoctadecanoyl-[acyl-carrier protein] → H2O + Trans-octadec-2-enoyl-[acyl-carrier protein] | cytosol | 4.2.1.61 | WP_085836225.1 or WP_085837374.1 | -
EAR180x: Enoyl-[acyl-carrier-protein] reductase (NADH) (n-C18:0) | H+ + NADH + Trans-octadec-2-enoyl-[acyl-carrier protein] → NAD+ + Octadecanoyl-ACP (n-C18:0ACP) | cytosol | 1.3.1.9 | WP_085837893.1 | -
EAR180y: Enoyl-[acyl-carrier-protein] reductase (NADPH) (n-C18:0) | H+ + NADPH + Trans-octadec-2-enoyl-[acyl-carrier protein] → NADP+ + Octadecanoyl-ACP (n-C18:0ACP) | cytosol | 1.3.1.10 | WP_085837387.1 or WP_085837893.1 | -
AACPS1: Acyl-[acyl-carrier-protein] synthetase (n-C14:0) | Acyl carrier protein + ATP + Tetradecanoate (n-C14:0) → AMP + Myristoyl-ACP (n-C14:0ACP) + Diphosphate | cytosol | 6.2.1.20 | WP_085837231.1 | -
AACPS3: Acyl-[acyl-carrier-protein] synthetase  (n-C16:0) | Acyl carrier protein + ATP + Hexadecanoate (n-C16:0) → AMP + Palmitoyl-ACP (n-C16:0ACP) + Diphosphate | cytosol | 6.2.1.20 | WP_085837231.1 | -
AACPS4: Acyl-[acyl-carrier-protein] synthetase  (n-C16:1) | Acyl carrier protein + ATP + Hexadecenoate (n-C16:1) → AMP + Cis-hexadec-9-enoyl-[acyl-carrier protein] (n-C16:1) + Diphosphate | cytosol | - | WP_085837231.1 | -
3OAS181: 3-oxoacyl-[acyl-carrier-protein] synthase (n-C18:1) | H+ + Cis-hexadec-9-enoyl-[acyl-carrier protein] (n-C16:1) + Malonyl-[acyl-carrier protein] → 3-oxo-cis-vacc-11-enoyl-[acyl-carrier protein] + Acyl carrier protein + CO2 | cytosol | 2.3.1.179 | WP_085836205.1 or WP_085836572.1 or WP_085837385.1 or WP_085837810.1 | -
3OAR181: 3-oxoacyl-[acyl-carrier-protein] reductase (n-C18:1) | 3-oxo-cis-vacc-11-enoyl-[acyl-carrier protein] + H+ + NADPH → (R)-3-hydroxy-cis-vacc-11-enoyl-[acyl-carrier protein] + NADP+ | cytosol | 1.1.1.100 | WP_085836569.1 or WP_085836676.1 or WP_085837677.1 | -
3HAD181: 3-hydroxyacyl-[acyl-carrier-protein] dehydratase (n-C18:1) | (R)-3-hydroxy-cis-vacc-11-enoyl-[acyl-carrier protein] → H2O + Trans-3-cis-11-vacceoyl-[acyl-carrier protein] | cytosol | 4.2.1.61 | WP_085836225.1 or WP_085837374.1 | -
EAR181x: Enoyl-[acyl-carrier-protein] reductase (NADH) (n-C18:1) | H+ + NADH + Trans-3-cis-11-vacceoyl-[acyl-carrier protein] → NAD+ + Cis-octadec-11-enoyl-[acyl-carrier protein] (n-C18:1) | cytosol | 1.3.1.9 | WP_085837893.1 | -
EAR181y: Enoyl-[acyl-carrier-protein] reductase (NADPH) (n-C18:1) | H+ + NADPH + Trans-3-cis-11-vacceoyl-[acyl-carrier protein] → NADP+ + Cis-octadec-11-enoyl-[acyl-carrier protein] (n-C18:1) | cytosol | 1.3.1.10 | WP_085837387.1 or WP_085837893.1 | -
AACPS5: Acyl-[acyl-carrier-protein] synthetase  (n-C18:1) | Acyl carrier protein + ATP + Octadecenoate (n-C18:1) → AMP + Cis-octadec-11-enoyl-[acyl-carrier protein] (n-C18:1) + Diphosphate | cytosol | - | WP_085837231.1 | -
AACPS6: Acyl-[acyl-carrier-protein] synthetase  (n-C18:0) | Acyl carrier protein + ATP + Octadecanoate (n-C18:0) → AMP + Octadecanoyl-ACP (n-C18:0ACP) + Diphosphate | cytosol | 6.2.1.20 | WP_085837231.1 | -
AACPS9: Acyl-[acyl-carrier-protein] synthetase  (n-C8:0) | Acyl carrier protein + ATP + Octanoate (n-C8:0) → AMP + Octanoyl-ACP (n-C8:0ACP) + Diphosphate | cytosol | 6.2.1. | WP_085837231.1 | -
EAR160y: Enoyl-[acyl-carrier-protein] reductase (NADPH) (n-C16:0) | H+ + NADPH + Trans-Hexadec-2-enoyl-[acyl-carrier protein] → NADP+ + Palmitoyl-ACP (n-C16:0ACP) | cytosol | 1.3.1.10 | WP_085837387.1 or WP_085837893.1 | -
EAR140y: Enoyl-[acyl-carrier-protein] reductase (NADPH) (n-C14:0) | H+ + NADPH + Trans-Tetradec-2-enoyl-[acyl-carrier protein] → Myristoyl-ACP (n-C14:0ACP) + NADP+ | cytosol | 2.3.1.86 | WP_085837387.1 or WP_085837893.1 | -
EAR120y: Enoyl-[acyl-carrier-protein] reductase (NADPH) (n-C12:0) | H+ + NADPH + Trans-Dodec-2-enoyl-[acyl-carrier protein] → Dodecanoyl-ACP (n-C12:0ACP) + NADP+ | cytosol | 2.3.1.86 | WP_085837387.1 or WP_085837893.1 | -
EAR100y: Enoyl-[acyl-carrier-protein] reductase (NADPH) (n-C10:0) | H+ + NADPH + Trans-Dec-2-enoyl-[acyl-carrier protein] → Decanoyl-ACP (n-C10:0ACP) + NADP+ | cytosol | 2.3.1.86 | WP_085837387.1 or WP_085837893.1 | -
T2DECAI: Trans-2-decenoyl-ACP isomerase | Trans-Dec-2-enoyl-[acyl-carrier protein] ⇌ Cis-dec-3-enoyl-[acyl-carrier protein] (n-C10:1) | cytosol | - | WP_085836225.1 or WP_085837374.1 | -
3OAS121: 3-oxoacyl-[acyl-carrier-protein] synthase (n-C12:1) | Cis-dec-3-enoyl-[acyl-carrier protein] (n-C10:1) + H+ + Malonyl-[acyl-carrier protein] → 3-oxo-cis-dodec-5-enoyl-[acyl-carrier protein] + Acyl carrier protein + CO2 | cytosol | 2.3.1.41 | WP_085836205.1 or WP_085836572.1 or WP_085837385.1 or WP_085837810.1 | -
3OAR121: 3-oxoacyl-[acyl-carrier-protein] reductase (n-C12:1) | 3-oxo-cis-dodec-5-enoyl-[acyl-carrier protein] + H+ + NADPH → (R)-3-hydroxy-cis-dodec-5-enoyl-[acyl-carrier protein] + NADP+ | cytosol | 1.1.1.100 | WP_085836569.1 or WP_085836676.1 or WP_085837677.1 | -
3HAD121: 3-hydroxyacyl-[acyl-carrier-protein] dehydratase (n-C12:1) | (R)-3-hydroxy-cis-dodec-5-enoyl-[acyl-carrier protein] → H2O + Trans-3-cis-5-dodecenoyl-[acyl-carrier protein] | cytosol | 4.2.1.61 | WP_085836225.1 or WP_085837374.1 | -
EAR121x: Enoyl-[acyl-carrier-protein] reductase (NADH) (n-C12:1) | H+ + NADH + Trans-3-cis-5-dodecenoyl-[acyl-carrier protein] → Cis-dodec-5-enoyl-[acyl-carrier protein] (n-C12:1) + NAD+ | cytosol | 1.3.1.9 | WP_085837893.1 | -
3OAS141: 3-oxoacyl-[acyl-carrier-protein] synthase (n-C14:1) | Cis-dodec-5-enoyl-[acyl-carrier protein] (n-C12:1) + H+ + Malonyl-[acyl-carrier protein] → 3-oxo-cis-myristol-7-eoyl-[acyl-carrier protein] + Acyl carrier protein + CO2 | cytosol | 2.3.1.41 | WP_085836205.1 or WP_085836572.1 or WP_085837385.1 or WP_085837810.1 | -
3OAR141: 3-oxoacyl-[acyl-carrier-protein] reductase (n-C14:1) | 3-oxo-cis-myristol-7-eoyl-[acyl-carrier protein] + H+ + NADPH → (R)-3-hydroxy-cis-myristol-7-eoyl-[acyl-carrier protein] + NADP+ | cytosol | 1.1.1.100 | WP_085836569.1 or WP_085836676.1 or WP_085837677.1 | -
3HAD141: 3-hydroxyacyl-[acyl-carrier-protein] dehydratase (n-C14:1) | (R)-3-hydroxy-cis-myristol-7-eoyl-[acyl-carrier protein] → H2O + Trans-3-cis-7-myristoleoyl-[acyl-carrier protein] | cytosol | 4.2.1.61 | WP_085836225.1 or WP_085837374.1 | -
EAR141x: Enoyl-[acyl-carrier-protein] reductase (NADH) (n-C14:1) | H+ + NADH + Trans-3-cis-7-myristoleoyl-[acyl-carrier protein] → NAD+ + Cis-tetradec-7-enoyl-[acyl-carrier protein] (n-C14:1) | cytosol | 1.3.1.9 | WP_085837893.1 | -
3OAS161: 3-oxoacyl-[acyl-carrier-protein] synthase (n-C16:1) | H+ + Malonyl-[acyl-carrier protein] + Cis-tetradec-7-enoyl-[acyl-carrier protein] (n-C14:1) → 3-oxo-cis-palm-9-eoyl-[acyl-carrier protein] + Acyl carrier protein + CO2 | cytosol | 2.3.1.41 | WP_085836205.1 or WP_085836572.1 or WP_085837385.1 or WP_085837810.1 | -
3OAR161: 3-oxoacyl-[acyl-carrier-protein] reductase (n-C16:1) | 3-oxo-cis-palm-9-eoyl-[acyl-carrier protein] + H+ + NADPH → (R)-3-hydroxy-cis-palm-9-eoyl-[acyl-carrier protein] + NADP+ | cytosol | 1.1.1.100 | WP_085836569.1 or WP_085836676.1 or WP_085837677.1 | -
3HAD161: 3-hydroxyacyl-[acyl-carrier-protein] dehydratase (n-C16:1) | (R)-3-hydroxy-cis-palm-9-eoyl-[acyl-carrier protein] → H2O + Trans-3-cis-9-palmitoleoyl-[acyl-carrier protein] | cytosol | 4.2.1.61 | WP_085836225.1 or WP_085837374.1 | -
EAR161x: Enoyl-[acyl-carrier-protein] reductase (NADH) (n-C16:1) | H+ + NADH + Trans-3-cis-9-palmitoleoyl-[acyl-carrier protein] → Cis-hexadec-9-enoyl-[acyl-carrier protein] (n-C16:1) + NAD+ | cytosol | 1.3.1.9 | WP_085837893.1 | -
EAR161y: Enoyl-[acyl-carrier-protein] reductase (NADPH) (n-C16:1) | H+ + NADPH + Trans-3-cis-9-palmitoleoyl-[acyl-carrier protein] → Cis-hexadec-9-enoyl-[acyl-carrier protein] (n-C16:1) + NADP+ | cytosol | 1.3.1.10 | WP_085837387.1 or WP_085837893.1 | -
EAR141y: Enoyl-[acyl-carrier-protein] reductase (NADPH) (n-C14:1) | H+ + NADPH + Trans-3-cis-7-myristoleoyl-[acyl-carrier protein] → NADP+ + Cis-tetradec-7-enoyl-[acyl-carrier protein] (n-C14:1) | cytosol | 1.3.1.10 | WP_085837387.1 or WP_085837893.1 | -
EAR121y: Enoyl-[acyl-carrier-protein] reductase (NADPH) (n-C12:1) | H+ + NADPH + Trans-3-cis-5-dodecenoyl-[acyl-carrier protein] → Cis-dodec-5-enoyl-[acyl-carrier protein] (n-C12:1) + NADP+ | cytosol | 1.3.1.10 | WP_085837387.1 or WP_085837893.1 | -
EAR80y: Enoyl-[acyl-carrier-protein] reductase (NADPH) (n-C8:0) | H+ + NADPH + Trans-Oct-2-enoyl-[acyl-carrier protein] → NADP+ + Octanoyl-ACP (n-C8:0ACP) | cytosol | 2.3.1.86 | WP_085837387.1 or WP_085837893.1 | -
EAR60y: Enoyl-[acyl-carrier-protein] reductase (NADPH) (n-C6:0) | H+ + NADPH + Trans-Hex-2-enoyl-[acyl-carrier protein] → Hexanoyl-ACP (n-C6:0ACP) + NADP+ | cytosol | 2.3.1.86 | WP_085837387.1 or WP_085837893.1 | -
EAR40y: Enoyl-[acyl-carrier-protein] reductase (NADPH) (n-C4:0) | But-2-enoyl-[acyl-carrier protein] + H+ + NADPH → Butyryl-ACP (n-C4:0ACP) + NADP+ | cytosol | 2.3.1.86 | WP_085837387.1 or WP_085837893.1 | -
ALAALAr: D-alanine-D-alanine ligase (reversible) | 2 D-Alanine + ATP ⇌ ADP + D-Alanyl-D-alanine + H+ + Phosphate | cytosol | 6.3.2.4 | WP_085836164.1 | -
UGMDDS: UDP-N-acetylmuramoyl-L-alanyl-D-glutamyl-meso-2,6-diaminopimeloyl-D-alanyl-D-alanine synthetase | D-Alanyl-D-alanine + ATP + UDP-N-acetylmuramoyl-L-alanyl-D-gamma-glutamyl-meso-2,6-diaminopimelate → ADP + H+ + Phosphate + UDP-N-acetylmuramoyl-L-alanyl-D-glutamyl-meso-2,6-diaminopimeloyl-D-alanyl-D-alanine | cytosol | 6.3.2.10 | WP_085836166.1 | -
PAPPT3: Phospho-N-acetylmuramoyl-pentapeptide-transferase (meso-2,6-diaminopimelate) | Undecaprenyl phosphate + UDP-N-acetylmuramoyl-L-alanyl-D-glutamyl-meso-2,6-diaminopimeloyl-D-alanyl-D-alanine → Undecaprenyl-diphospho-N-acetylmuramoyl-L-alanyl-D-glutamyl-meso-2,6-diaminopimeloyl-D-alanyl-D-alanine + UMP | cytosol | 2.7.8.13 | WP_085835959.1 | -
UAGPT3: UDP-N-acetylglucosamine-N-acetylmuramyl-(pentapeptide)pyrophosphoryl-undecaprenol N-acetylglucosamine transferase | UDP-N-acetyl-D-glucosamine + Undecaprenyl-diphospho-N-acetylmuramoyl-L-alanyl-D-glutamyl-meso-2,6-diaminopimeloyl-D-alanyl-D-alanine → H+ + Undecaprenyl-diphospho-N-acetylmuramoyl-(N-acetylglucosamine)-L-ala-D-glu-meso-2,6-diaminopimeloyl-D-ala-D-ala + UDP | cytosol | 2.4.1.227 | WP_085835954.1 | -
FACOAE80: Fatty-acid-CoA thioesterase (octanoate) | H2O + Octanoyl-CoA (n-C8:0CoA) → CoA + H+ + Octanoate (n-C8:0) | cytosol | - | - | -
FACOAL100t2pp: Fatty-acid-CoA ligase (decanoate transport via vectoral Co-A coupling) | ATP [cytosol] + CoA [cytosol] + Decanoate (n-C10:0) [periplasm] + H+ [periplasm] → AMP [cytosol] + Decanoyl-CoA (n-C10:0CoA) [cytosol] + H+ [cytosol] + Diphosphate [cytosol] | several | - | WP_085835380.1 | -
FACOAL120t2pp: Fatty-acid-CoA ligase (dodecanoate transport via vectoral Co-A coupling) | ATP [cytosol] + CoA [cytosol] + Dodecanoate (n-C12:0) [periplasm] + H+ [periplasm] → AMP [cytosol] + Dodecanoyl-CoA (n-C12:0CoA) [cytosol] + H+ [cytosol] + Diphosphate [cytosol] | several | - | WP_085835380.1 | -
FACOAL140t2pp: Fatty-acid-CoA ligase (tetradecanoate transport via vectoral Co-A coupling) | ATP [cytosol] + CoA [cytosol] + H+ [periplasm] + Tetradecanoate (n-C14:0) [periplasm] → AMP [cytosol] + H+ [cytosol] + Diphosphate [cytosol] + Tetradecanoyl-CoA (n-C14:0CoA) [cytosol] | several | - | WP_085835380.1 | -
FACOAE140: Fatty-acid-CoA thioesterase (tetradecanoate) | H2O + Tetradecanoyl-CoA (n-C14:0CoA) → CoA + H+ + Tetradecanoate (n-C14:0) | cytosol | 3.1.2.2 | WP_085837617.1 | -
FACOAL141t2pp: Fatty-acid-CoA ligase (tetradecenoate transport via vectoral Co-A coupling) | ATP [cytosol] + CoA [cytosol] + H+ [periplasm] + Tetradecenoate (n-C14:1) [periplasm] → AMP [cytosol] + H+ [cytosol] + Diphosphate [cytosol] + Tetradecenoyl-CoA (n-C14:1CoA) [cytosol] | several | - | - | -
FACOAE141: Fatty-acid-CoA thioesterase (tetradecenoate) | H2O + Tetradecenoyl-CoA (n-C14:1CoA) → CoA + H+ + Tetradecenoate (n-C14:1) | cytosol | - | - | -
FACOAL160t2pp: Fatty-acid-CoA ligase (hexadecanoate transport via vectoral Co-A coupling) | ATP [cytosol] + CoA [cytosol] + H+ [periplasm] + Hexadecanoate (n-C16:0) [periplasm] → AMP [cytosol] + H+ [cytosol] + Palmitoyl-CoA (n-C16:0CoA) [cytosol] + Diphosphate [cytosol] | several | - | WP_085835380.1 | -
FACOAE160: Fatty-acid-CoA thioesterase (hexadecanoate) | H2O + Palmitoyl-CoA (n-C16:0CoA) → CoA + H+ + Hexadecanoate (n-C16:0) | cytosol | 3.1.2.22 | WP_085837617.1 | -
FACOAL161t2pp: Fatty-acid-CoA ligase (hexadecenoate transport via vectoral Co-A coupling) | ATP [cytosol] + CoA [cytosol] + H+ [periplasm] + Hexadecenoate (n-C16:1) [periplasm] → AMP [cytosol] + H+ [cytosol] + Hexadecenoyl-CoA (n-C16:1CoA) [cytosol] + Diphosphate [cytosol] | several | - | - | -
FACOAE161: Fatty-acid-CoA thioesterase (hexadecenoate) | H2O + Hexadecenoyl-CoA (n-C16:1CoA) → CoA + H+ + Hexadecenoate (n-C16:1) | cytosol | - | WP_085837617.1 | -
FACOAL180t2pp: Fatty-acid-CoA ligase (octadecanoate transport via vectoral Co-A coupling) | ATP [cytosol] + CoA [cytosol] + H+ [periplasm] + Octadecanoate (n-C18:0) [periplasm] → AMP [cytosol] + H+ [cytosol] + Diphosphate [cytosol] + Stearoyl-CoA (n-C18:0CoA) [cytosol] | several | - | - | -
FACOAL181t2pp: Fatty-acid-CoA ligase (octadecenoate transport via vectoral Co-A coupling) | ATP [cytosol] + CoA [cytosol] + H+ [periplasm] + Octadecenoate (n-C18:1) [periplasm] → AMP [cytosol] + H+ [cytosol] + Octadecenoyl-CoA (n-C18:1CoA) [cytosol] + Diphosphate [cytosol] | several | - | - | -
FACOAL60t2pp: Fatty-acid-CoA ligase (hexanoate transport via vectoral Co-A coupling) | ATP [cytosol] + CoA [cytosol] + H+ [periplasm] + Hexanoate (n-C6:0) [periplasm] → AMP [cytosol] + H+ [cytosol] + Hexanoyl-CoA (n-C6:0CoA) [cytosol] + Diphosphate [cytosol] | several | - | WP_085835380.1 | -
G1PACT: Glucosamine-1-phosphate N-acetyltransferase | Acetyl-CoA + D-Glucosamine 1-phosphate → N-Acetyl-D-glucosamine 1-phosphate + CoA + H+ | cytosol | 2.3.1.157 | WP_085835727.1 | -
UAGDP: UDP-N-acetylglucosamine diphosphorylase | N-Acetyl-D-glucosamine 1-phosphate + H+ + UTP → Diphosphate + UDP-N-acetyl-D-glucosamine | cytosol | 2.7.7.23 | WP_085835727.1 | -
UAGCVT: UDP-N-acetylglucosamine 1-carboxyvinyltransferase | Phosphoenolpyruvate + UDP-N-acetyl-D-glucosamine → Phosphate + UDP-N-acetyl-3-O-(1-carboxyvinyl)-D-glucosamine | cytosol | 2.5.1.7 | WP_085837487.1 | -
UAPGR: UDP-N-acetylenolpyruvoylglucosamine reductase | H+ + NADPH + UDP-N-acetyl-3-O-(1-carboxyvinyl)-D-glucosamine → NADP+ + UDP-N-acetylmuramate | cytosol | 1.3.1.98 | WP_085835951.1 | -
UAMAS: UDP-N-acetylmuramoyl-L-alanine synthetase | L-Alanine + ATP + UDP-N-acetylmuramate → ADP + H+ + Phosphate + UDP-N-acetylmuramoyl-L-alanine | cytosol | 6.3.2.8 | WP_085835953.1 | -
UAMAGS: UDP-N-acetylmuramoyl-L-alanyl-D-glutamate synthetase | ATP + D-Glutamate + UDP-N-acetylmuramoyl-L-alanine → ADP + H+ + Phosphate + UDP-N-acetylmuramoyl-L-alanyl-D-glutamate | cytosol | 6.3.2.9 | WP_085835958.1 | -
UAAGDS: UDP-N-acetylmuramoyl-L-alanyl-D-glutamyl-meso-2,6-diaminopimelate synthetase | Meso-2,6-Diaminoheptanedioate + ATP + UDP-N-acetylmuramoyl-L-alanyl-D-glutamate → ADP + H+ + Phosphate + UDP-N-acetylmuramoyl-L-alanyl-D-gamma-glutamyl-meso-2,6-diaminopimelate | cytosol | 6.3.2.13 | WP_085835960.1 | -
GALUi: UTP-glucose-1-phosphate uridylyltransferase (irreversible) | D-Glucose 1-phosphate + H+ + UTP → Diphosphate + UDPglucose | cytosol | 2.7.7.9 | WP_085834825.1 | -
UDPGD: UDPglucose 6-dehydrogenase | H2O + 2 NAD+ + UDPglucose → 3 H+ + 2 NADH + UDP-D-glucuronate | cytosol | 1.1.1.22 | WP_085836560.1 | -
GF6PTA: Glutamine-fructose-6-phosphate transaminase | D-Fructose 6-phosphate + L-Glutamine → D-Glucosamine 6-phosphate + L-Glutamate | cytosol | 2.6.1.16 | WP_085835849.1 | -
PGAMT: Phosphoglucosamine mutase | D-Glucosamine 1-phosphate ⇌ D-Glucosamine 6-phosphate | cytosol | 5.4.2.10 | WP_085835742.1 | -
GLUR: Glutamate racemase | D-Glutamate ⇌ L-Glutamate | cytosol | 5.1.1.3 | WP_085837851.1 | -
MAN1PT2: Mannose-1-phosphate guanylyltransferase (GDP) | GDP + H+ + D-Mannose 1-phosphate → GDP-D-mannose + Phosphate | cytosol | 2.7.7.22 | WP_085834889.1 | -
GDPMNH: GDP-mannose mannosyl hydrolase | GDP-D-mannose + H2O → GDP + H+ + D-Mannose | cytosol | - | - | -
MDDCP5ex: Murein D,D-carboxypeptidase (murein5p3p) (periplasm) | H2O + Two linked disacharide pentapeptide and tripeptide murein units (uncrosslinked, middle of chain) → D-Alanine + Two linked disacharide tetrapeptide and tripeptide murein units (uncrosslinked, middle of chain) | extracellular space | 3.4.16.4 | WP_085836888.1 | -
MI1PP: Myo-inositol 1-phosphatase | H2O + 1D-myo-Inositol 1-phosphate → Myo-Inositol + Phosphate | cytosol | 3.1.3.25 | WP_085836097.1 or WP_085836811.1 or WP_085838047.1 | -
MPTGex: Murein polymerizing transglycosylase | 2 Undecaprenyl-diphospho-N-acetylmuramoyl-(N-acetylglucosamine)-L-ala-D-glu-meso-2,6-diaminopimeloyl-D-ala-D-ala → 2 H+ + Two linked disacharide pentapeptide murein units (uncrosslinked, middle of chain) + 2 Undecaprenyl diphosphate | extracellular space | - | WP_085835346.1 | -
MCTP1Aex: Murein crosslinking transpeptidase 1A:(A2pm->D-ala) (periplasm) | Two linked disacharide pentapeptide murein units (uncrosslinked, middle of chain) → D-Alanine + Two disacharide linked murein units, pentapeptide crosslinked tetrapeptide (A2pm->D-ala) (middle of chain) | extracellular space | - | WP_085835346.1 | -
MDDCP1ex: Murein D,D-carboxypeptidase (murein5px4p) (periplasm) | H2O + Two disacharide linked murein units, pentapeptide crosslinked tetrapeptide (A2pm->D-ala) (middle of chain) → D-Alanine + Two disacharide linked murein units, tetrapeptide corsslinked tetrapeptide (A2pm->D-ala) (middle of chain) | extracellular space | 3.4.16.4 | WP_085836888.1 | -
MCTP1Bex: Murein crosslinking transpeptidase 1B:(A2pm->A2pm) (periplasm) | Two linked disacharide pentapeptide murein units (uncrosslinked, middle of chain) → D-Alanyl-D-alanine + Two disacharide linked murein units, pentapeptide corsslinked tripeptide (A2pm->A2pm) (middle of chain) | extracellular space | - | WP_085835346.1 | -
MDDCP3ex: Murein D,D-carboxypeptidase (murein5p5p) (periplasm) | H2O + Two linked disacharide pentapeptide murein units (uncrosslinked, middle of chain) → D-Alanine + Two linked disacharide pentapeptide and tetrapeptide murein units (uncrosslinked, middle of chain) | extracellular space | 3.4.16.4 | WP_085836888.1 | -
MDDCP4ex: Murein D,D-carboxypeptidase (murein5p4p) (periplasm) | H2O + Two linked disacharide pentapeptide and tetrapeptide murein units (uncrosslinked, middle of chain) → D-Alanine + Two linked disacharide tetrapeptide murein units (uncrosslinked, middle of chain) | extracellular space | 3.4.16.4 | WP_085836888.1 | -
MPTG2ex: Murein polymerizing transglycosylase 2 (three linked units) | Two linked disacharide pentapeptide murein units (uncrosslinked, middle of chain) + Undecaprenyl-diphospho-N-acetylmuramoyl-(N-acetylglucosamine)-L-ala-D-glu-meso-2,6-diaminopimeloyl-D-ala-D-ala → H+ + Three linked disacharide pentapeptide murein units (uncrosslinked, middle of chain) + Undecaprenyl diphosphate | extracellular space | - | WP_085835346.1 | -
MCTP2Aex: Murein crosslinking transpeptidase 1A:(A2pm->D-ala) (periplasm) | Three linked disacharide pentapeptide murein units (uncrosslinked, middle of chain) → 2 D-Alanine + Three disacharide linked murein units (pentapeptide crosslinked tetrapeptide (A2pm->D-ala) tetrapeptide corsslinked tetrapeptide (A2pm->D-ala)) (middle of chain) | extracellular space | - | WP_085835346.1 | -
MDDCP2ex: Murein D,D-carboxypeptidase (murein5px4px4p) (periplasm) | H2O + Three disacharide linked murein units (pentapeptide crosslinked tetrapeptide (A2pm->D-ala) tetrapeptide corsslinked tetrapeptide (A2pm->D-ala)) (middle of chain) → D-Alanine + Three disacharide linked murein units (tetrapeptide crosslinked tetrapeptide (A2pm->D-ala) & tetrapeptide corsslinked tetrapeptide (A2pm->D-ala)) (middle of chain) | extracellular space | 3.4.16.4 | WP_085836888.1 | -
UDCPDPex: Undecaprenyl-diphosphatase (periplasm) | H2O + Undecaprenyl diphosphate → H+ + Phosphate + Undecaprenyl phosphate | extracellular space | - | WP_085834814.1 | -
UDCPDP: Undecaprenyl-diphosphatase | H2O + Undecaprenyl diphosphate → H+ + Phosphate + Undecaprenyl phosphate | cytosol | - | WP_085834814.1 | -

Genes: WP_085836225.1, WP_085837374.1, WP_085836569.1, WP_085836676.1, WP_085837677.1, WP_085836205.1, WP_085836572.1, WP_085837385.1, WP_085837810.1, WP_085837231.1, WP_085836164.1, WP_085837893.1, WP_085837387.1, WP_085837617.1, WP_085835380.1, WP_085835727.1, WP_085834825.1, WP_085835849.1, WP_085837851.1, WP_085834889.1, WP_085835346.1, WP_085836888.1, WP_085836097.1, WP_085836811.1, WP_085838047.1, WP_085835959.1, WP_085835742.1, WP_085835960.1, WP_085837487.1, WP_085835954.1, WP_085835958.1, WP_085835953.1, WP_085835951.1, WP_085834814.1, WP_085836560.1, WP_085836166.1